A KEGG organism pathway
Organism: Marmota marmota marmota (Alpine marmot) (Eukaryotes > Animals > Mammals > Rodents)
Genes are placed on KEGG's reference pathway by orthology. The organism may not use every step.

[Interactions and regulation (reference wiring, genes placed by orthology)]
- Key: -> activation, -| inhibition, => induced expression, =| repressed expression, --- binding, -+- dissociation, ..> indirect effect, -/- lost interaction, ... state change.
- Ret/Ccdc6/Ncoa4 ..> Hras/Kras/Nras
- Hras/Kras/Nras -> Braf
- Braf -> Map2k1/Map2k2 (phosphorylation)
- Map2k1/Map2k2 -> Mapk3/Mapk1 (phosphorylation)
- Ntrk1 group (Ntrk1, Tpm3, Tpr, Tfg, 107141701 [TPM3], 107141896 [TPM3]) ..> Hras/Kras/Nras
- Pparg/Pax8 --- Rxra/Rxrb/Rxrg
- Tp53 -/- Cdkn1a; Gadd45a/Gadd45b/Gadd45g; Bax; Bak1; Ddb2; Polk
- Ctnnb1 -+- Cdh1
- Ctnnb1 -> Tcf7 group (Tcf7, Tcf7l1, Tcf7l2, Lef1)
- Tcf7 group => Myc; Ccnd1

[Genes]
- Ctnnb1 (107145471): catenin beta-1 [K02105]
- Bax (107151268): apoptosis regulator BAX isoform X1 [K02159]
- Tcf7 (107148128): transcription factor 7 isoform X6 [K02620]
- Hras (107157108): GTPase HRas isoform X1 [K02833]
- Ntrk1 (107156672): high affinity nerve growth factor receptor [K03176; EC 2.7.10.1]
- Polk (107152268): DNA polymerase kappa isoform X1 [K03511; EC 2.7.7.7]
- Braf (107149118): serine/threonine-protein kinase B-raf isoform X7 [K04365; EC 2.7.11.1]
- Map2k1 (107138000): dual specificity mitogen-activated protein kinase kinase 1 isoform X1 [K04368; EC 2.7.12.2]
- Map2k2 (107157283): dual specificity mitogen-activated protein kinase kinase 2 [K04369; EC 2.7.12.2]
- Mapk3 (107146562): mitogen-activated protein kinase 3 [K04371; EC 2.7.11.24]
- Mapk1 (107154676): mitogen-activated protein kinase 1 [K04371; EC 2.7.11.24]
- Myc (107142789): myc proto-oncogene protein [K04377]
- Gadd45a (107146405): growth arrest and DNA damage-inducible protein GADD45 alpha [K04402]
- Gadd45b (107157267): growth arrest and DNA damage-inducible protein GADD45 beta [K04402]
- Gadd45g (107157608): growth arrest and DNA damage-inducible protein GADD45 gamma [K04402]
- Tp53 (107158007): cellular tumor antigen p53 [K04451]
- Tcf7l1 (107159692): transcription factor 7-like 1 isoform X1 [K04490]
- Tcf7l2 (107149900): transcription factor 7-like 2 isoform X2 [K04491]
- Lef1 (107141378): lymphoid enhancer-binding factor 1 isoform X7 [K04492]
- Ccnd1 (107156886): G1/S-specific cyclin-D1 [K04503]
- Ret (107153442): proto-oncogene tyrosine-protein kinase receptor Ret isoform X1 [K05126; EC 2.7.10.1]
- Cdh1 (107151067): cadherin-1 [K05689]
- Cdkn1a (107143854): cyclin-dependent kinase inhibitor 1 [K06625]
- Kras (107152729): GTPase KRas isoform X1 [K07827]
- Nras (107156178): GTPase NRas [K07828]
- Rxra (107159163): retinoic acid receptor RXR-alpha isoform X1 [K08524]
- Rxrb (107143792): LOW QUALITY PROTEIN: retinoic acid receptor RXR-beta [K08525]
- Rxrg (107147439): retinoic acid receptor RXR-gamma isoform X3 [K08526]
- Pparg (107150087): peroxisome proliferator-activated receptor gamma isoform X2 [K08530]
- Ccdc6 (107158203): coiled-coil domain-containing protein 6 [K09288]
- Ncoa4 (107153357): nuclear receptor coactivator 4 isoform X1 [K09289]
- 107141701: LOW QUALITY PROTEIN: tropomyosin alpha-3 chain-like [K09290]
- 107141896: LOW QUALITY PROTEIN: tropomyosin alpha-3 chain-like [K09290]
- Tpm3 (107156756): tropomyosin alpha-3 chain isoform X5 [K09290]
- Tpr (107147297): nucleoprotein TPR isoform X1 [K09291]
- Tfg (107136358): protein TFG isoform X1 [K09292]
- Pax8 (107154039): paired box protein Pax-8 isoform X1 [K09293]
- Ddb2 (107135807): DNA damage-binding protein 2 isoform X1 [K10140]
- Bak1 (107143808): bcl-2 homologous antagonist/killer [K14021]

The pathway described above: Thyroid cancer - Marmota marmota marmota (Alpine marmot)
KEGG pathway mmma05216
Class: Human Diseases > Cancer: specific types
